Organism: Sulfidibacter corallicola M133, genome GCF_017498545.1 (Acidobacteriota); 10 of 16 orthologous groups of one pathway present.

- RsmA, 16S rRNA A1518 and A1519 N6-dimethyltransferase RsmA/KsgA/DIM1 (COG0030; EC 2.1.1.182): J3U87_RS30325 (WP_237379543.1, 287 aa)
  adenosine(1518)/adenosine(1519) in 16S rRNA + 4 S-adenosyl-L-methionine = N(6)-dimethyladenosine(1518)/N(6)-dimethyladenosine(1519) in 16S rRNA + 4 S-adenosyl-L-homocysteine + 4 H(+)
- RsmB, 16S rRNA C967 or C1407 C5-methylase, RsmB/RsmF family (COG0144; EC 2.1.1.176): J3U87_RS11035 (WP_237383091.1, 416 aa)
  cytidine(967) in 16S rRNA + S-adenosyl-L-methionine = 5-methylcytidine(967) in 16S rRNA + S-adenosyl-L-homocysteine + H(+)
- RsmD, 16S rRNA G966 N2-methylase RsmD (COG0742; EC 2.1.1.171): J3U87_RS09255 (WP_237382759.1, 203 aa)
  guanosine(966) in 16S rRNA + S-adenosyl-L-methionine = N(2)-methylguanosine(966) in 16S rRNA + S-adenosyl-L-homocysteine + H(+)
- RsmE, 16S rRNA U1498 N3-methylase RsmE (COG1385; EC 2.1.1.193): J3U87_RS03875 (WP_237381717.1, 256 aa)
  uridine(1498) in 16S rRNA + S-adenosyl-L-methionine = N(3)-methyluridine(1498) in 16S rRNA + S-adenosyl-L-homocysteine + H(+)
- RsmG, 16S rRNA G527 N7-methylase RsmG (COG0357; EC 2.1.1.170): J3U87_RS16635 (WP_237384179.1, 218 aa)
  guanosine(527) in 16S rRNA + S-adenosyl-L-methionine = N(7)-methylguanosine(527) in 16S rRNA + S-adenosyl-L-homocysteine
- RmsH, 16S rRNA C1402 N4-methylase RsmH (COG0275; EC 2.1.1.199): J3U87_RS20870 (WP_237377712.1, 311 aa)
  cytidine(1402) in 16S rRNA + S-adenosyl-L-methionine = N(4)-methylcytidine(1402) in 16S rRNA + S-adenosyl-L-homocysteine + H(+)
- RsmI, 16S rRNA C1402 (ribose-2'-O) methylase RsmI (COG0313; EC 2.1.1.198): J3U87_RS14070 (WP_237383685.1, 267 aa)
  cytidine(1402) in 16S rRNA + S-adenosyl-L-methionine = 2'-O-methylcytidine(1402) in 16S rRNA + S-adenosyl-L-homocysteine + H(+)
- RimM, 16S rRNA maturation factor RimM (COG0806): J3U87_RS08895 (WP_237384490.1, 184 aa)
- RsuA, 16S rRNA U516 or 23S rRNA U2605 pseudouridylate synthase RsuA (COG1187; EC 5.4.99.19): J3U87_RS16785 (WP_237384208.1, 426 aa)
  uridine(516) in 16S rRNA = pseudouridine(516) in 16S rRNA
- YbeY, 16S rRNA maturation RNase YbeY (COG0319): J3U87_RS06610 (WP_237382244.1, 148 aa)
Not found in this genome: RsmC (COG2813), IMP4 (COG2136), Nop10 (COG2260), Tsr3 (COG2042), GAR1 (COG3277), RlmE (COG0293)

Pathway or system: 16S rRNA modification.
